DNA replication - Bradyrhizobium xenonodulans
KEGG pathway bxn03030
Organism: Bradyrhizobium xenonodulans (Prokaryotes > Bacteria > Alphaproteobacteria > Bradyrhizobium)
The steps and any description are KEGG's general ones. This genome's genes are matched to them by orthology.
Only part of this genome's gene assignments is listed here.
Class: Genetic Information Processing > Replication and repair

A complex network of interacting proteins and enzymes is required for DNA replication. Generally, DNA replication follows a multistep enzymatic pathway. At the DNA replication fork, a DNA helicase (DnaB or MCM complex) precedes the DNA synthetic machinery and unwinds the duplex parental DNA in cooperation with the SSB or RPA. On the leading strand, replication occurs continuously in a 5 to 3 direction, whereas on the lagging strand, DNA replication occurs discontinuously by synthesis and joining of short Okazaki fragments. In prokaryotes, the leading strand replication apparatus consists of a DNA polymerase (pol III core), a sliding clamp (beta), and a clamp loader (gamma delta complex). The DNA primase (DnaG) is needed to form RNA primers. Normally, during replication of the lagging-strand DNA template, an RNA primer is removed either by an RNase H or by the 5 to 3 exonuclease activity of DNA pol I, and the DNA ligase joins the Okazaki fragments. In eukaryotes, three DNA polymerases (alpha, delta, and epsilon) have been identified. DNA primase forms a permanent complex with DNA polymerase alpha. PCNA and RFC function as a clamp and a clamp loader. FEN 1 and RNase H1 remove the RNA from the Okazaki fragments and DNA ligase I joins the DNA.

Genes
ligA (I3J27_28430): DNA ligase (NAD+) [K01972; EC 6.5.1.2]
dnaG (I3J27_06230): DNA primase [K02316; EC 2.7.7.101]
polA (I3J27_37160): DNA polymerase I [K02335; EC 2.7.7.7]
dnaE (I3J27_20650): DNA polymerase III subunit alpha [K02337; EC 2.7.7.7]
dnaN (I3J27_00010): DNA polymerase III subunit beta [K02338; EC 2.7.7.7]
holA (I3J27_01025): DNA polymerase III subunit delta [K02340; EC 2.7.7.7]
dnaQ (I3J27_00970): DNA polymerase III subunit epsilon [K02342; EC 2.7.7.7]
rnhA (I3J27_04290): ribonuclease HI [K03469; EC 3.1.26.4]
